# Purine metabolism - Streptococcus mitis
KEGG pathway smb00230
Organism: Streptococcus mitis (Prokaryotes > Bacteria > Bacilli > Streptococcus)
Projected from a reference pathway through KEGG orthologs, so not all of it need apply to this organism.
Class: Metabolism > Nucleotide metabolism

[De novo purine biosynthesis, PRPP + glutamine => IMP (module M00048, complete in this genome)]
1) 5-Phospho-alpha-D-ribose 1-diphosphate + L-Glutamine => 5-Phosphoribosylamine. 5-Phosphoribosylamine + Diphosphate + L-Glutamate <=> L-Glutamine + 5-Phospho-alpha-D-ribose 1-diphosphate + H2O (R01072, EC 2.4.2.14). Catalysed by amidophosphoribosyltransferase: purF (smi_0068).
2) 5-Phosphoribosylamine => 5'-Phosphoribosylglycinamide. ATP + 5-Phosphoribosylamine + Glycine <=> ADP + Orthophosphate + 5'-Phosphoribosylglycinamide (R04144, EC 6.3.4.13). Catalysed by phosphoribosylamine---glycine ligase: purD (smi_0073).
3) 5'-Phosphoribosylglycinamide => 5'-Phosphoribosyl-N-formylglycinamide. 10-Formyltetrahydrofolate + 5'-Phosphoribosylglycinamide <=> Tetrahydrofolate + 5'-Phosphoribosyl-N-formylglycinamide (R04325, EC 2.1.2.2). Catalysed by phosphoribosylglycinamide formyltransferase 1: purN (smi_0070).
4) 5'-Phosphoribosyl-N-formylglycinamide => 2-(Formamido)-N1-(5'-phosphoribosyl)acetamidine. ATP + 5'-Phosphoribosyl-N-formylglycinamide + L-Glutamine + H2O <=> ADP + Orthophosphate + 2-(Formamido)-N1-(5'-phosphoribosyl)acetamidine + L-Glutamate (R04463, EC 6.3.5.3). Catalysed by phosphoribosylformylglycinamidine synthase: purL (smi_0067).
5) 2-(Formamido)-N1-(5'-phosphoribosyl)acetamidine => Aminoimidazole ribotide. ATP + 2-(Formamido)-N1-(5'-phosphoribosyl)acetamidine <=> ADP + Orthophosphate + Aminoimidazole ribotide (R04208, EC 6.3.3.1). Catalysed by phosphoribosylformylglycinamidine cyclo-ligase: purM (smi_0069).
6) Aminoimidazole ribotide => 5-Carboxyamino-1-(5-phospho-D-ribosyl)imidazole. ATP + Aminoimidazole ribotide + HCO3- <=> ADP + Orthophosphate + 5-Carboxyamino-1-(5-phospho-D-ribosyl)imidazole (R07404, EC 6.3.4.18). Catalysed by 5-(carboxyamino)imidazole ribonucleotide synthase: purK (smi_0075).
7) 5-Carboxyamino-1-(5-phospho-D-ribosyl)imidazole <=> 1-(5-Phospho-D-ribosyl)-5-amino-4-imidazolecarboxylate (R07405, EC 5.4.99.18). Catalysed by 5-(carboxyamino)imidazole ribonucleotide mutase: purE (smi_0074).
8) 1-(5-Phospho-D-ribosyl)-5-amino-4-imidazolecarboxylate <=> 1-(5'-Phosphoribosyl)-5-amino-4-(N-succinocarboxamide)-imidazole. ATP + 1-(5-Phospho-D-ribosyl)-5-amino-4-imidazolecarboxylate + L-Aspartate <=> ADP + Orthophosphate + 1-(5'-Phosphoribosyl)-5-amino-4-(N-succinocarboxamide)-imidazole (R04591, EC 6.3.2.6). Catalysed by phosphoribosylaminoimidazole-succinocarboxamide synthase: purC (smi_0066).
9) 1-(5'-Phosphoribosyl)-5-amino-4-(N-succinocarboxamide)-imidazole <=> 1-(5'-Phosphoribosyl)-5-amino-4-imidazolecarboxamide. 1-(5'-Phosphoribosyl)-5-amino-4-(N-succinocarboxamide)-imidazole <=> Fumarate + 1-(5'-Phosphoribosyl)-5-amino-4-imidazolecarboxamide (R04559, EC 4.3.2.2). Catalysed by adenylosuccinate lyase: purB (smi_0076).
10) 1-(5'-Phosphoribosyl)-5-amino-4-imidazolecarboxamide => 1-(5'-Phosphoribosyl)-5-formamido-4-imidazolecarboxamide. 10-Formyltetrahydrofolate + 1-(5'-Phosphoribosyl)-5-amino-4-imidazolecarboxamide <=> Tetrahydrofolate + 1-(5'-Phosphoribosyl)-5-formamido-4-imidazolecarboxamide (R04560, EC 2.1.2.3). Catalysed by phosphoribosylaminoimidazolecarboxamide formyltransferase / IMP cyclohydrolase: purH (smi_0072).
11) 1-(5'-Phosphoribosyl)-5-formamido-4-imidazolecarboxamide <=> IMP. IMP + H2O <=> 1-(5'-Phosphoribosyl)-5-formamido-4-imidazolecarboxamide (R01127, EC 3.5.4.10). Catalysed by phosphoribosylaminoimidazolecarboxamide formyltransferase / IMP cyclohydrolase: purH.

[Guanine ribonucleotide biosynthesis, IMP => GDP,GTP (module M00050, complete in this genome)]
1) IMP => Xanthosine 5'-phosphate. IMP + NAD+ + H2O <=> Xanthosine 5'-phosphate + NADH + H+ (R01130, EC 1.1.1.205). Catalysed by IMP dehydrogenase: guaB (smi_2075).
2) Xanthosine 5'-phosphate => GMP. ATP + Xanthosine 5'-phosphate + Ammonia <=> AMP + Diphosphate + GMP (R01230, EC 6.3.5.2). Catalysed by GMP synthase (glutamine-hydrolysing): smi_0878, guaA (smi_1342). Alternatively: ATP + Xanthosine 5'-phosphate + L-Glutamine + H2O <=> AMP + Diphosphate + GMP + L-Glutamate (R01231, EC 6.3.5.2). Catalysed by GMP synthase (glutamine-hydrolysing): smi_0878, guaA.
3) GMP <=> GDP. ATP + GMP <=> ADP + GDP (R00332, EC 2.7.4.8). Catalysed by guanylate kinase: smi_1628.
4) GDP <=> GTP. ATP + GDP <=> ADP + GTP (R00330, EC 2.7.4.6). Catalysed by nucleoside-diphosphate kinase: ndk (smi_1845).

[Adenine ribonucleotide biosynthesis, IMP => ADP,ATP (module M00049, complete in this genome)]
1) IMP => N6-(1,2-Dicarboxyethyl)-AMP. GTP + IMP + L-Aspartate <=> GDP + Orthophosphate + N6-(1,2-Dicarboxyethyl)-AMP (R01135, EC 6.3.4.4). Catalysed by adenylosuccinate synthase: purA (smi_0022).
2) N6-(1,2-Dicarboxyethyl)-AMP => AMP. N6-(1,2-Dicarboxyethyl)-AMP <=> Fumarate + AMP (R01083, EC 4.3.2.2). Catalysed by adenylosuccinate lyase: purB.
3) AMP <=> ADP. ATP + AMP <=> 2 ADP (R00127, EC 2.7.4.3). Catalysed by adenylate kinase: adk (smi_1884).
4) ADP <=> ATP. ATP + NDP <=> ADP + Nucleoside triphosphate (R00331, EC 2.7.4.6). Catalysed by nucleoside-diphosphate kinase: ndk.

[Deoxyribonucleotide biosynthesis, ADP/GDP/CDP/UDP => dATP/dGTP/dCTP/dUTP (module M00053, complete in this genome)]
1) ADP => dADP. dADP + Thioredoxin disulfide + H2O <=> Thioredoxin + ADP (R02017, EC 1.17.4.1). Catalysed by ribonucleoside-diphosphate reductase alpha chain: nrdE (smi_1043); ribonucleoside-diphosphate reductase beta chain: nrdF (smi_1042).
2) dADP <=> dATP. ATP + dADP <=> ADP + dATP (R01137, EC 2.7.4.6). Catalysed by nucleoside-diphosphate kinase: ndk.
3) New starting compound: GDP => dGDP. dGDP + Thioredoxin disulfide + H2O <=> GDP + Thioredoxin (R02019, EC 1.17.4.1). Catalysed by ribonucleoside-diphosphate reductase alpha chain: nrdE; ribonucleoside-diphosphate reductase beta chain: nrdF.
4) dGDP <=> dGTP. ATP + dGDP <=> ADP + dGTP (R01857, EC 2.7.4.6). Catalysed by nucleoside-diphosphate kinase: ndk.
5) New starting compound: CDP => dCDP. dCDP + Thioredoxin disulfide + H2O <=> Thioredoxin + CDP (R02024, EC 1.17.4.1). Catalysed by ribonucleoside-diphosphate reductase alpha chain: nrdE; ribonucleoside-diphosphate reductase beta chain: nrdF.
6) dCDP => dCTP. ATP + dCDP <=> ADP + dCTP (R02326, EC 2.7.4.6). Catalysed by nucleoside-diphosphate kinase: ndk.
7) New starting compound: UDP => dUDP. dUDP + Thioredoxin disulfide + H2O <=> Thioredoxin + UDP (R02018, EC 1.17.4.1). Catalysed by ribonucleoside-diphosphate reductase alpha chain: nrdE; ribonucleoside-diphosphate reductase beta chain: nrdF.
8) dUDP => dUTP. ATP + dUDP <=> ADP + dUTP (R02331, EC 2.7.4.6). Catalysed by nucleoside-diphosphate kinase: ndk.

[Further reactions]
Inosine <=> Hypoxanthine. Inosine + Orthophosphate <=> Hypoxanthine + alpha-D-Ribose 1-phosphate (R01863, EC 2.4.2.1). Catalysed by purine-nucleoside phosphorylase: pnp (smi_0876); purine-nucleoside phosphorylase: deoD (smi_0879).
Guanosine <=> Guanine. Guanosine + Orthophosphate <=> Guanine + alpha-D-Ribose 1-phosphate (R02147, EC 2.4.2.1). Catalysed by purine-nucleoside phosphorylase: pnp; purine-nucleoside phosphorylase: deoD.
D-Ribose 5-phosphate => 5-Phospho-alpha-D-ribose 1-diphosphate. ATP + D-Ribose 5-phosphate <=> AMP + 5-Phospho-alpha-D-ribose 1-diphosphate (R01049, EC 2.7.6.1). Catalysed by ribose-phosphate pyrophosphokinase: prsA (smi_0033), prs (smi_1184).
1-(5'-Phosphoribosyl)-5-amino-4-imidazolecarboxamide <=> 5-Amino-4-imidazolecarboxyamide. 1-(5'-Phosphoribosyl)-5-amino-4-imidazolecarboxamide + Diphosphate <=> 5-Amino-4-imidazolecarboxyamide + 5-Phospho-alpha-D-ribose 1-diphosphate (R04378, EC 2.4.2.7). Catalysed by adenine phosphoribosyltransferase: smi_1567.
Hypoxanthine => IMP. IMP + Diphosphate <=> Hypoxanthine + 5-Phospho-alpha-D-ribose 1-diphosphate (R01132, EC 2.4.2.8). Catalysed by hypoxanthine phosphoribosyltransferase: hgt (smi_0011).
Adenine <=> Deoxyadenosine. Deoxyadenosine + Orthophosphate <=> Adenine + 2-Deoxy-D-ribose 1-phosphate (R02557, EC 2.4.2.1). Catalysed by purine-nucleoside phosphorylase: pnp; purine-nucleoside phosphorylase: deoD.
dAMP <=> dADP. ATP + dAMP <=> ADP + dADP (R01547, EC 2.7.4.3). Catalysed by adenylate kinase: adk.
Deoxyinosine <=> Hypoxanthine. Deoxyinosine + Orthophosphate <=> Hypoxanthine + 2-Deoxy-D-ribose 1-phosphate (R02748, EC 2.4.2.1). Catalysed by purine-nucleoside phosphorylase: pnp; purine-nucleoside phosphorylase: deoD.
AMP <=> Adenine. AMP + Diphosphate <=> Adenine + 5-Phospho-alpha-D-ribose 1-diphosphate (R00190, EC 2.4.2.7). Catalysed by adenine phosphoribosyltransferase: smi_1567.
Adenosine <=> Adenine. Adenosine + Orthophosphate <=> Adenine + alpha-D-Ribose 1-phosphate (R01561, EC 2.4.2.1). Catalysed by purine-nucleoside phosphorylase: pnp; purine-nucleoside phosphorylase: deoD.
Xanthine => Xanthosine 5'-phosphate. Xanthosine 5'-phosphate + Diphosphate <=> Xanthine + 5-Phospho-alpha-D-ribose 1-diphosphate (R02142, EC 2.4.2.22, 2.4.2.8). Catalysed by hypoxanthine phosphoribosyltransferase: hgt; xanthine phosphoribosyltransferase: xpt (smi_0528).
Xanthosine <=> Xanthine. Xanthosine + Orthophosphate <=> Xanthine + alpha-D-Ribose 1-phosphate (R02297, EC 2.4.2.1). Catalysed by purine-nucleoside phosphorylase: pnp; purine-nucleoside phosphorylase: deoD.
ATP => 3',5'-Cyclic AMP. ATP <=> 3',5'-Cyclic AMP + Diphosphate (R00089, EC 4.6.1.1). Catalysed by adenylate cyclase, class 2: smi_0848, smi_1258.
ATP => dATP. ATP + Formate <=> dATP + CO2 + H2O (R11634, EC 1.1.98.6). Catalysed by ribonucleoside-triphosphate reductase (formate): nrdD (smi_1912).
GMP => IMP. IMP + Ammonia + NADP+ <=> GMP + NADPH + H+ (R01134, EC 1.7.1.7). Catalysed by GMP reductase: guaC (smi_1212).
Guanine => GMP. GMP + Diphosphate <=> Guanine + 5-Phospho-alpha-D-ribose 1-diphosphate (R01229, EC 2.4.2.22, 2.4.2.8). Catalysed by hypoxanthine phosphoribosyltransferase: hgt; xanthine phosphoribosyltransferase: xpt.
dGTP => dGMP. dGTP + H2O <=> dGMP + Diphosphate (R01855, EC 3.6.1.-). Catalysed by XTP/dITP diphosphohydrolase: smi_0333.
dGMP <=> dGDP. ATP + dGMP <=> ADP + dGDP (R02090, EC 2.7.4.8). Catalysed by guanylate kinase: smi_1628.
N6-Succino-2-amino-2'-deoxyadenylate => dZMP. N6-Succino-2-amino-2'-deoxyadenylate <=> dZMP + Fumarate (R12851, EC 4.3.2.2). Catalysed by adenylosuccinate lyase: purB.
dZMP => dZDP. dZMP + ATP <=> dZDP + ADP (R12852, EC 2.7.4.8). Catalysed by guanylate kinase: smi_1628.
dZDP => dZTP. dZDP + ATP <=> dZTP + ADP (R12853, EC 2.7.4.6). Catalysed by nucleoside-diphosphate kinase: ndk.
Deoxyguanosine <=> Guanine. Deoxyguanosine + Orthophosphate <=> Guanine + 2-Deoxy-D-ribose 1-phosphate (R01969, EC 2.4.2.1). Catalysed by purine-nucleoside phosphorylase: pnp; purine-nucleoside phosphorylase: deoD.
GTP => Guanosine 3'-diphosphate 5'-triphosphate. ATP + GTP <=> AMP + Guanosine 3'-diphosphate 5'-triphosphate (R00429, EC 2.7.6.5). Catalysed by GTP diphosphokinase / guanosine-3',5'-bis(diphosphate) 3'-diphosphatase: relA (smi_0642); GTP pyrophosphokinase: smi_1182.
Guanosine 3',5'-bis(diphosphate) <=> GDP. Guanosine 3',5'-bis(diphosphate) + H2O <=> GDP + Diphosphate (R00336, EC 3.1.7.2). Catalysed by GTP diphosphokinase / guanosine-3',5'-bis(diphosphate) 3'-diphosphatase: relA.
GTP => 3',5'-Cyclic GMP. GTP <=> 3',5'-Cyclic GMP + Diphosphate (R00434, EC 4.6.1.1). Catalysed by adenylate cyclase, class 2: smi_0848, smi_1258.
GTP => dGTP. GTP + Formate <=> dGTP + CO2 + H2O (R11633, EC 1.1.98.6). Catalysed by ribonucleoside-triphosphate reductase (formate): nrdD.
IDP <=> ITP. ATP + IDP <=> ADP + ITP (R00722, EC 2.7.4.6). Catalysed by nucleoside-diphosphate kinase: ndk.
ITP => IMP. ITP + H2O <=> IMP + Diphosphate (R00720, EC 3.6.1.66). Catalysed by XTP/dITP diphosphohydrolase: smi_0333.
ADP-ribose => D-Ribose 5-phosphate. ADP-ribose + H2O <=> AMP + D-Ribose 5-phosphate (R01054, EC 3.6.1.13, 3.6.1.-). Catalysed by ADP-ribose diphosphatase: smi_1290.
alpha-D-Ribose 1-phosphate <=> D-Ribose 5-phosphate (R01057, EC 5.4.2.2, 5.4.2.7). Catalysed by phosphoglucomutase: pgmA (smi_1173); phosphopentomutase: deoB (smi_0874).
XTP => Xanthosine 5'-phosphate. XTP + H2O <=> Xanthosine 5'-phosphate + Diphosphate (R02720, EC 3.6.1.66). Catalysed by XTP/dITP diphosphohydrolase: smi_0333.
dIDP <=> dITP. ATP + dIDP <=> ADP + dITP (R03530, EC 2.7.4.6). Catalysed by nucleoside-diphosphate kinase: ndk.
dITP => 2'-Deoxyinosine 5'-phosphate. dITP + H2O <=> 2'-Deoxyinosine 5'-phosphate + Diphosphate (R03531, EC 3.6.1.66). Catalysed by XTP/dITP diphosphohydrolase: smi_0333.

[Modules complete in this genome]
De novo purine biosynthesis, PRPP + glutamine => IMP (M00048)
Adenine ribonucleotide biosynthesis, IMP => ADP,ATP (M00049)
Guanine ribonucleotide biosynthesis, IMP => GDP,GTP (M00050)
Deoxyribonucleotide biosynthesis, ADP/GDP/CDP/UDP => dATP/dGTP/dCTP/dUTP (M00053)
PRPP biosynthesis, ribose-5P => PRPP (M00005)
